Peptidoglycan biosynthesis in Buchnera aphidicola (Stegophylla sp.)

Class: Cell wall biogenesis. Proteins placed by automatic annotation (unreviewed entries).

Other members. Genes: murJ (D9V79_01070, A0A4D6Y979)
